L-methionine biosynthesis via salvage pathway in Fontibacillus phaseoli

Class: Amino-acid biosynthesis. Proteins placed by automatic annotation (unreviewed entries).

Sub-pathway: L-methionine from S-methyl-5-thio-alpha-D-ribose 1-phosphate
Step 2 of 6: methylthioribulose 1-phosphate dehydratase (EC 4.2.1.109). Genes: mtnB (DFP94_101950, A0A369BP89)
  5-(methylsulfanyl)-D-ribulose 1-phosphate = 5-methylsulfanyl-2,3-dioxopentyl phosphate + H2O [RHEA:15549]

Not placed at a step:
Other members. Genes: DFP94_101618 (A0A369BRE0)
